Polyamine metabolism > polyamine degradation > FAD-dependent polyamine oxidase activities > peroxisomal polyamine oxidase (PAO2/3/4)
Miscanthus sinensis, MapMan bin assignment (PLAZA 5.0)

Identifier: 8.5.2.2
Parent bin: Polyamine metabolism > polyamine degradation > FAD-dependent polyamine oxidase activities

Genes assigned to this bin (3):
- Misin11G253600
- Misin11G253700
- Misin12G269900
